Protein lipoylation via endogenous pathway in Hypsibius exemplaris

Class: Protein modification. Proteins placed by automatic annotation (unreviewed entries).

Sub-pathway: protein N(6)-(lipoyl)lysine from octanoyl-[acyl-carrier-protein]
Step 1 of 2: lipoyl(octanoyl) transferase (EC 2.3.1.181). Genes: BV898_12658 (A0A1W0WD54)
  octanoyl-[ACP] + L-lysyl-[protein] = N(6)-octanoyl-L-lysyl-[protein] + holo-[ACP] + H(+) [RHEA:17665]
Step 2 of 2: lipoyl synthase (EC 2.8.1.8). Genes: BV898_00507 (A0A1W0XDL9)
  [[Fe-S] cluster scaffold protein carrying a second [4Fe-4S](2+) cluster] + N(6)-octanoyl-L-lysyl-[protein] + 2 oxidized [2Fe-2S]-[ferredoxin] + 2 S-adenosyl-L-methionine + 4 H(+) = [[Fe-S] cluster scaffold protein] + N(6)-[(R)-dihydrolipoyl]-L-lysyl-[protein] + 4 Fe(3+) + 2 hydrogen sulfide + 2 5'-deoxyadenosine + 2 L-methionine + 2 reduced [2Fe-2S]-[ferredoxin] [RHEA:16585]
